N(7)-methylguanine-tRNA biosynthesis in Sphingomonas horti

Class: tRNA modification. Proteins placed by automatic annotation (unreviewed entries).

Member: tRNA (guanine(46)-N(7))-methyltransferase (EC 2.1.1.33). Genes: trmB (GON01_15870, A0A6I4J989)
  guanosine(46) in tRNA + S-adenosyl-L-methionine = N(7)-methylguanosine(46) in tRNA + S-adenosyl-L-homocysteine [RHEA:42708]
